NAD(+) biosynthesis in Gimesia fumaroli

Class: Cofactor biosynthesis. Proteins placed by automatic annotation (unreviewed entries).

Sub-pathway: iminoaspartate from L-aspartate (oxidase route)
Step 1 of 1: L-aspartate oxidase (EC 1.4.3.16). Genes: nadB (Enr17x_54610, A0A518IJW8)
  L-aspartate + O2 = iminosuccinate + H2O2 [RHEA:25876]

Sub-pathway: nicotinate D-ribonucleotide from nicotinate
Step 1 of 1: nicotinate phosphoribosyltransferase (EC 6.3.4.21). Genes: pncB2 (Enr17x_46920, A0A518IHR7)
  5-phospho-alpha-D-ribose 1-diphosphate + nicotinate + ATP + H2O = nicotinate beta-D-ribonucleotide + ADP + phosphate + diphosphate [RHEA:36163]

Sub-pathway: nicotinate D-ribonucleotide from quinolinate
Step 1 of 1: nicotinate-nucleotide diphosphorylase (carboxylating) (EC 2.4.2.19). Genes: nadC (Enr17x_08090, A0A518I6T1)
  nicotinate beta-D-ribonucleotide + CO2 + diphosphate = quinolinate + 5-phospho-alpha-D-ribose 1-diphosphate + 2 H(+) [RHEA:12733]

Sub-pathway: deamido-NAD(+) from nicotinate D-ribonucleotide
Step 1 of 1: nicotinate-nucleotide adenylyltransferase (EC 2.7.7.18). Genes: nadD (Enr17x_45270, A0A518IH93)
  nicotinate beta-D-ribonucleotide + ATP + H(+) = deamido-NAD(+) + diphosphate [RHEA:22860]

Sub-pathway: NAD(+) from deamido-NAD(+) (L-Gln route)
Step 1 of 1: NAD(+) synthase (glutamine-hydrolyzing) (EC 6.3.5.1). Genes: nadE_1 (Enr17x_05760, A0A518I653), nadE_2 (Enr17x_46910, A0A518IHS1)
  deamido-NAD(+) + L-glutamine + ATP + H2O = L-glutamate + AMP + diphosphate + NAD(+) + H(+) [RHEA:24384]

Sub-pathway: NAD(+) from deamido-NAD(+) (ammonia route)
Step 1 of 1: NAD(+) synthase (EC 6.3.1.5). Genes: nadE_3 (Enr17x_48010, A0A518II09)
  deamido-NAD(+) + NH4(+) + ATP = AMP + diphosphate + NAD(+) + H(+) [RHEA:21188]

Not placed at a step:
Other members. Genes: nadA (Enr17x_30910, A0A518IDA0)
